Organism: Brasilonema sennae CENA114. Proteins placed by automatic annotation (unreviewed entries).

Member: anhydro-N-acetylmuramic acid kinase (EC 2.7.1.170). Genes: anmK (DP114_10415, A0A856MAT8)
  1,6-anhydro-N-acetyl-beta-muramate + ATP + H2O = N-acetyl-D-muramate 6-phosphate + ADP + H(+) [RHEA:24952]

Pathway: 1,6-anhydro-N-acetylmuramate degradation (amino-sugar metabolism) in Brasilonema sennae CENA114.
